MapMan bin: Cellular respiration > oxidative phosphorylation > ATP synthase complex > peripheral MF1 subcomplex > subunit gamma
Species: Tripterygium wilfordii
Database: MapMan bin assignment (PLAZA 5.0)
Identifier: 2.4.6.2.3
Parent bin: Cellular respiration > oxidative phosphorylation > ATP synthase complex > peripheral MF1 subcomplex

Genes assigned to this bin (2):
- TWI60G0212
- TWI81G0037
